Organism: Lentibacillus cibarius. Proteins placed by automatic annotation (unreviewed entries).

Member: purine-nucleoside phosphorylase (EC 2.4.2.1). Genes: FH966_13470 (A0A549YL90)
  a purine 2'-deoxy-D-ribonucleoside + phosphate = a purine nucleobase + 2-deoxy-alpha-D-ribose 1-phosphate [RHEA:36431]

Pathway: purine nucleoside salvage (purine metabolism) in Lentibacillus cibarius.
